Atg4b
Organism: Rattus norvegicus (translated from human by orthology)
Evidence: text mining, prediction, high-throughput screens or automatic expansion of pathway diagrams; not curated as such by hand
Identifier: A0A8I6GGT0

Text-mined or predicted regulation:
- Egr1 induces transcription of Atg4b [GEREDB; PMID 18830406]
- Transcription factors without a cited paper, each regulates transcription of Atg4b: A0A8I5ZMQ8, A6IHU9, E2f4, Ets1, Hnf4a, Mitf [PAZAR, DoRothEA confidence D]; A0A8I5ZRK7, Hbp1, Mnt, Mynn, Six5, Zhx2 [ReMap, DoRothEA confidence D]; Nr3c1, Yy1 [ENCODE-proximal]